EMBL GEMs Ideonella sakaiensis 201 F6, a genome-scale metabolic model of Ideonella sakaiensis 201 F6: subsystems with one or two reactions
The model file names no subsystems; reactions are grouped by the subsystem or pathway that their identifiers have in BiGG, VMH, KEGG or MetaCyc, so a group may be only a fragment of its pathway.

Benzoate degradation
- CoA + 3-Oxoadipyl-CoA => Acetyl-CoA + Succinyl-CoA in the cytosol. 3-oxoadipyl-CoA thiolase (EC 2.3.1.174), encoded by WP_054018696.1 or WP_054022109.1.

Urea cycle and metabolism of amino groups
- 4-Aminobutanal + H2O + NADP+ => 4-Aminobutanoate + 2 H+ + NADPH in the cytosol. 4-Aminobutyraldehyde:NAD+ oxidoreductase (EC 1.2.1.3), encoded by WP_054019059.1.

Butanoate metabolism
- 4-Hydroxybutanoyl-CoA => H2O + Vinylacetyl-CoA in the cytosol. 4-hydroxybutanoyl-CoA dehydratase, encoded by WP_054018838.1.
- CO2 + H2O <=> H+ + Bicarbonate in the cytosol. HCO3 equilibration reaction (EC 4.2.1.1), encoded by WP_082368195.1 (can also be spontaneous).

Aminosugars metabolism
- N-Acetyl-D-glucosamine 6-phosphate <=> N-Acetyl-D-glucosamine 1-phosphate in the cytosol. Phosphoacetylglucosamine mutase (EC 5.4.2.3), no gene assigned.

Propanoate metabolism
- ATP + CoA + Propionate (n-C3:0) => AMP + Propanoyl-CoA + Diphosphate in the cytosol. Acetyl-CoA synthase (propionate) (EC 6.2.1.17), encoded by WP_054018700.1 or WP_054019480.1.
- CoA + NAD+ + (S)-Methylmalonate semialdehyde => CO2 + NADH + Propanoyl-CoA in the cytosol. (S)-Methylmalonate semialdehyde:NAD+ oxidoreductase (CoA-propanoylating) (EC 1.2.1.27), encoded by WP_054019960.1.

Purine synthesis
- Adenosine + GTP => AMP + GDP + H+ in the cytosol. Adenosine kinase, encoded by WP_054019318.1.
- Adenosine + DGTP => AMP + DGDP + H+ in the cytosol. Adenosine kinase, encoded by WP_054019318.1.

Coenzymes and prosthetic groups
- 5-amino-1-(5-phospho-D-ribosyl)imidazole + H2O => 4-Amino-5-hydroxymethyl-2-methylpyrimidine + Glycolaldehyde + 0.5 O2 + Phosphate in the cytosol. 4 amino 5 hydroxymethyl 2 methylpyrimidine synthetase, no gene assigned.

Purine metabolism (De novo)
- 5-amino-1-(5-phospho-D-ribosyl)imidazole + ATP + CO2 + H2O => 5-amino-1-(5-phospho-D-ribosyl)imidazole-4-carboxylate + ADP + 2 H+ + Phosphate in the cytosol. Phosphoribosylaminoimidazole carboxylase  ATP dependent, encoded by WP_054021673.1 and WP_054021704.1.

IMP Biosynthesis
- 5-amino-1-(5-phospho-D-ribosyl)imidazole + CO2 <=> 5-amino-1-(5-phospho-D-ribosyl)imidazole-4-carboxylate + H+ in the cytosol. Phosphoribosylaminoimidazole carboxylase (EC 4.1.1.21), encoded by WP_054021673.1 and WP_054021704.1.

Stickland Reaction
- 2-Oxoglutarate + D-Alanine <=> D-Glutamate + Pyruvate in the cytosol. D-alanine transaminase (EC 2.6.1.21), encoded by WP_054021493.1.

Glycerolipid metabolism
- D-Glyceraldehyde + H+ + NADPH => Glycerol + NADP+ in the cytosol. Alcohol dehydrogenase  glycerol  NADP (EC 1.1.1.72), encoded by WP_054021353.1.
- D-Glyceraldehyde + H2O + NAD+ => (R)-Glycerate + 2 H+ + NADH in the cytosol. D-Glyceraldehyde dehydrogenase (EC 1.2.1.3), encoded by WP_054019059.1 or WP_054020237.1.

Redox Metabolism
- Hydrogen peroxide + Methanol => Formaldehyde + 2 H2O in the cytosol. Peroxidase (multiple substrates) (EC 1.11.1.7), encoded by WP_054019953.1.
- Formaldehyde + H2O + NAD+ => Formate + 2 H+ + NADH in the cytosol. Aldehyde dehydrogenase  formaldehyde  NAD (EC 1.2.1.46), encoded by WP_054020237.1.

Phenylalanine, tyrosine and tryptophan biosynthesis
- Chorismate + Ammonium => Anthranilate + H+ + H2O + Pyruvate in the cytosol. Anthranilate synthase 2 (EC 4.1.3.27), no gene assigned.

Glycine, serine and threonine metabolism
- Betaine aldehyde + H2O + NAD+ => Glycine betaine + 2 H+ + NADH in the cytosol. Betaine-aldehyde dehydrogenase (EC 1.2.1.8), encoded by WP_054020237.1.
- Glycine + H+ + Lipoylprotein => CO2 + S Aminomethyldihydrolipoylprotein in the cytosol. Glycine-cleavage complex (EC 1.4.4.2), encoded by WP_054021357.1.

Alternate Carbon and Nitrogen source, Amines and Polyamines Metabolism
- Betaine aldehyde + H2O + NADP+ => Glycine betaine + 2 H+ + NADPH in the cytosol. Betaine-aldehyde dehydrogenase (EC 1.2.1.8), encoded by WP_054020237.1.
- H2O + Choline sulfate => Choline + H+ + Sulfate in the cytosol. CHOLINE-SULFATASE-RXN (EC 3.1.6.6), encoded by WP_054017823.1.

Other Amino Acid Metabolism
- Choline + NAD+ => Betaine aldehyde + H+ + NADH in the cytosol. Choline dehydrogenase (EC 1.1.1.1), encoded by WP_054019836.1 or WP_054021868.1.
- L-Alanine + Reduced glutathione => Cys-Gly + 5 L Glutamyl L alanine in the cytosol. G glutamyltransferase (EC 2.3.2.2), encoded by WP_054017801.1 and WP_054022647.1.

Other function
- Choline + FAD => Betaine aldehyde + FADH2 in the cytosol. Choline dehydrogenase  FAD dependent (EC 1.1.99.1), encoded by WP_054018815.1.

Transport, ABC system
- ATP [cytosol] + H2O [cytosol] + Choline sulfate [periplasm] => ADP [cytosol] + H+ [cytosol] + Phosphate [cytosol] + Choline sulfate [cytosol]. Choline sulfate ABC transporter, no gene assigned.
- ATP [cytosol] + H2O [cytosol] + Urea [periplasm] => ADP [cytosol] + H+ [cytosol] + Phosphate [cytosol] + Urea [cytosol]. Urea transport via ABC system (periplasm), encoded by WP_054019068.1 and WP_054019069.1 and WP_054019073.1 and WP_054020191.1 and WP_082368031.1.

cyanophycin metabolism
- 2 H2O + Cyanophycin (multi-Larginyl-poli [L--aspartic acid]) polimer (n+2) => L-Arginine + L-Aspartate + Cyanophycin (multi-Larginyl-poli [L--aspartic acid]) polimer (n) in the cytosol. Cyanophycinase, no gene assigned.
- L-Arginine + L-Aspartate + 2 ATP + Cyanophycin (multi-Larginyl-poli [L--aspartic acid]) polimer (n) => 2 ADP + 2 H+ + 2 Phosphate + Cyanophycin (multi-Larginyl-poli [L--aspartic acid]) polimer (n+2) in the cytosol. Cyanophycin sinthetase, encoded by WP_054019876.1.

Folate biosynthesis
- Dihydroneopterin => Glycolaldehyde + 2 Amino 4 hydroxy 6 hydroxymethyl 7 8 dihydropteridine in the cytosol. Dihydroneopterin aldolase, no gene assigned.
- 4-Aminobenzoate + 2 Amino 4 hydroxy 6 hydroxymethyl 7 8 dihydropteridine => Dihydropteroate + H2O in the cytosol. Dihydropteroate synthase, encoded by WP_054018759.1.

Phenylacetyl-CoA pathway
- CoA + 2 H2O + 1,2-Dihydroxy-1,2-dihydrophenylacetyl-CoA => (3S)-3-Hydroxyadipyl-CoA + Acetyl-CoA + H+ + H2 in the cytosol. 1,2-Dihydroxy-1,2-dihydrophenylacetyl-CoA Hydratase/Isomerase/Ketothiolase complex, encoded by WP_054018842.1 and WP_054020930.1 and WP_054022109.1.

Riboflavin metabolism
- GTP + 3 H2O => Formate + 2 H+ + Diphosphate + 2 5 Diamino 6 hydroxy 4 5 phosphoribosylamino pyrimidine in the cytosol. GTP cyclohydrolase II, encoded by WP_054020904.1 or WP_054022494.1.
- H+ + H2O + 2 5 Diamino 6 hydroxy 4 5 phosphoribosylamino pyrimidine => 5-Amino-6-(5'-phosphoribosylamino)uracil + Ammonium in the cytosol. Diaminohydroxyphosphoribosylaminopyrimidine deaminase, encoded by WP_054020847.1.

Pyrimidine catabolism
- 5,6-dihydrouracil + NADP+ <=> H+ + NADPH + Uracil in the cytosol. Dihydrouracil dehydrogenase (NADP) (EC 1.3.1.2), encoded by WP_054022326.1.

Fructose and mannose metabolism
- D-Fructose 1-phosphate <=> Dihydroxyacetone phosphate + D-Glyceraldehyde in the cytosol. D Fructose 1 phosphate D glyceraldehyde 3 phosphate lyase (EC 4.1.2.13), encoded by WP_054021677.1.
- GTP + H+ + D-Mannose 1-phosphate => GDP-D-mannose + Diphosphate in the cytosol. Mannose 1 phosphate guanylyltransferase (EC 2.7.7.13), encoded by WP_082367938.1.

Methane metabolism
- Formate + NAD+ => CO2 + NADH in the cytosol. Formate dehydrogenase (EC 1.2.1.2), encoded by (WP_054017902.1 and WP_054017903.1 and WP_054017904.1) or (WP_054021368.1 and WP_054021369.1 and WP_054021370.1 and WP_054021372.1).

Wood Ljungadhl Pathway
- CO2 + H+ + Ferredoxin (reduced form 4:2) => Formate + Ferredoxin (oxidized form 4:2) in the cytosol. Formate Dehydrogenase(Ferredoxin dependent), encoded by WP_082367947.1.

Photosynthesis
- H+ + NADP+ + 2 Reduced ferredoxin <=> NADPH + 2 Oxidized ferredoxin in the cytosol. Ferredoxin---NADP+ reductase (EC 1.18.1.2), no gene assigned.

One carbon pool by folate
- 5,6,7,8-Tetrahydrofolate + S Aminomethyldihydrolipoylprotein => 5,10-Methylenetetrahydrofolate + Ammonium + Dihydrolipolprotein in the cytosol. Glycine cleavage complex (EC 2.1.2.10), no gene assigned.

Membrane Metabolism
- 5 L Glutamyl L alanine => L-Alanine + 5-Oxoproline in the cytosol. GGLUCT2, no gene assigned.

Glyoxylate and dicarboxylate metabolism
- Glycolate + O2 => Glyoxylate + Hydrogen peroxide in the cytosol. Glycolate oxidase (EC 1.1.3.15), encoded by WP_054019366.1 or (WP_054019124.1 and WP_054019125.1 and WP_082368038.1).
- Glyoxylate + H2O + NAD+ => 2 H+ + NADH + Oxalate in the cytosol. Glyoxylate oxidase, encoded by WP_054019059.1 or WP_054020237.1.

Calvin cycle/Pentose phosphate pathway
- (R)-S-Lactoylglutathione <=> Reduced glutathione + Methylglyoxal in the cytosol. Glyoxalase I; Ni-dependent (EC 4.4.1.5), encoded by WP_054020402.1.
- ATP + D-Ribulose 5-phosphate => ADP + H+ + D-Ribulose 1,5-bisphosphate in the cytosol. Phosphoribulokinase (EC 2.7.1.19), no gene assigned.

Glutathione metabolism
- 2 Reduced glutathione + Hydrogen peroxide => Oxidized glutathione + 2 H2O in the cytosol. Glutathione peridoxase (EC 1.11.1.9), encoded by WP_054019995.1.
- ATP + 2 H2O + 5-Oxoproline => ADP + L-Glutamate + H+ + Phosphate in the cytosol. 5-Oxoproline amidohydrolase (ATP-hydrolysing) (ir) (EC 3.5.2.9), encoded by WP_054020859.1.

Terpenoid backbone biosynthesis
- Hydroxymethylglutaryl CoA => Acetoacetate + Acetyl-CoA in the cytosol. Hydroxymethylglutaryl-CoA lyase (EC 4.1.3.4), encoded by WP_054019869.1.

Channel-type facilitator
- Potassium [cytosol] + H+ [extracellular space] => H+ [cytosol] + Potassium [extracellular space]. Potassium transport out via proton antiport, encoded by WP_054018070.1 or WP_054018072.1 or WP_054018098.1 or WP_082367773.1 or WP_082368662.1.

Laminarine Metabolism
- 14 H2O + Laminarin (n=30 repeat units, beta -1,3 glc) => 15 Laminaribiose in the extracellular space. Laminarinase (extracellular), encoded by WP_054021203.1.

Starch and sucrose metabolism
- H2O + Maltose => 2 D-Glucose in the cytosol. Alpha glucosidase (EC 3.2.1.20), encoded by WP_054021843.1 or WP_054021845.1 or WP_082368287.1.

Nucleotide Metabolism
- H+ + H2O + 5-Methylcytosine <=> Ammonium + Thymine in the cytosol. 5-Methylcytosine aminohydrolase (EC 3.5.4.1), encoded by WP_082367687.1.

1 2 Propanediol Catabolism
- CoA + NAD+ + Propanal <=> H+ + NADH + Propanoyl-CoA in the cytosol. Methylmalonate-semialdehyde dehydrogenase (propanol) (EC 1.2.1.87), encoded by WP_054019960.1.

Inositol Metabolism
- CoA + Malonate semialdehyde + NAD+ => Acetyl-CoA + CO2 + NADH in the cytosol. Methylmalonate-semialdehyde dehydrogenase (malonic semialdehyde) (EC 1.2.1.27), encoded by WP_054019960.1.

Membrane bioenergetics
- H+ + NADH + Menaquinone 7 => NAD+ + Menaquinol 7 in the cytosol. NADH dehydrogenase  Menaquinone 7  no proton, encoded by WP_054020730.1.
- 2 H+ [cytosol] + Nitrate [cytosol] + Menaquinol 7 [cytosol] => H2O [cytosol] + Nitrite [cytosol] + 2 H+ [extracellular space] + Menaquinone 7 [cytosol]. Nitrate reductase, no gene assigned.

Other
- H+ + Ammonia <=> Ammonium in the cytosol. Ammomnium proton dissociation, spontaneous (no gene).

Biomass and maintenance functions
- ATP + H2O => ADP + H+ + Phosphate in the cytosol. Nucleoside-triphosphatase (ATP) (EC 3.6.4.9), encoded by WP_054017985.1 or WP_054018732.1 or WP_054018760.1 or WP_082368093.1.
- ATP + H2O => ADP + H+ + Phosphate in the cytosol. ATP maintenance requirement (EC 3.6.1.15, 3.6.1.3, 3.6.1.5), spontaneous (no gene).

Amino Acid Metabolism
- N2-Acetyl-L-ornithine + L-Glutamate <=> N-Acetyl-L-glutamate + Ornithine in the cytosol. Ornithine transacetylase (EC 2.3.1.35), encoded by WP_054018930.1 or WP_054019360.1.

Gluconeogenesis
- H+ + Pyruvate + Lipoamide => CO2 + S-Acetyldihydrolipoamide in the cytosol. Pyruvate dehydrogenase (lipoamide) (EC 1.2.4.1), encoded by WP_054019736.1.
- CoA + S-Acetyldihydrolipoamide <=> Acetyl-CoA + Dihydrolipoamide in the cytosol. Pyruvate dehydrogenase (dihydrolipoamide) reversible (EC 2.3.1.12), encoded by WP_054019753.1.

Phenylalanine metabolism
- H2 + O2 + Phenylacetyl-CoA => 1,2-Dihydroxy-1,2-dihydrophenylacetyl-CoA in the cytosol. Phenylacetyl-CoA oxygenase/reductase, no gene assigned.

Fatty Acid Metabolism
- H2O + Phosphatidyl 1D myo inositol => 1,2-Diacyl-sn-glycerol (dihexadecanoyl, n-C16:0) + H+ + 1D-myo-Inositol 1-phosphate in the cytosol. PLCD, no gene assigned.

Respiration
- ATP + Diphosphate => ADP + Inorganic triphosphate in the cytosol. Polyphosphate kinase, encoded by WP_082368055.1 or WP_082368278.1.
- ATP + Phosphate => ADP + Diphosphate in the cytosol. Polyphosphate kinase, encoded by WP_082368055.1.

Carbon fixation
- O2 + D-Ribulose 1,5-bisphosphate => 2-Phosphoglycolate + 3-Phospho-D-glycerate + 2 H+ in the cytosol. Ribulose-bisphosphate carboxylase (EC 4.1.1.39), encoded by WP_054020812.1 and WP_054020813.1.

PEP-dependent transporter
- Phosphoenolpyruvate [cytosol] + D-Sorbitol [extracellular space] => Pyruvate [cytosol] + D-Sorbitol 6-phosphate [cytosol]. D-sorbitol transport via PEP:Pyr PTS, no gene assigned.

Cofactor Metabolism
- Isochorismate + Succinic semialdehyde => 2-Succinyl-6-hydroxy-2,4-cyclohexadiene-1-carboxylate + Pyruvate in the cytosol. SHCHCS, no gene assigned.

Alanine, aspartate and glutamate metabolism
- Pyruvate + L-Serine <=> L-Alanine + Hydroxypyruvate in the cytosol. Serine-pyruvate aminotransferase (EC 2.6.1.51), encoded by WP_054020703.1.

Oxidoreduction of electron transfer metabolites
- H+ + NADPH + Succinyl-CoA <=> CoA + NADP+ + Succinic semialdehyde in the cytosol. Succinyl-coA reductase (NADPH) (EC 1.2.1.76), encoded by WP_054021591.1.

SUCC transport
- ATP [cytosol] + H2O [cytosol] + Succinate [extracellular space] => ADP [cytosol] + H+ [cytosol] + Phosphate [cytosol] + Succinate [cytosol]. Succinate transport via ABC system, encoded by WP_054021342.1.

SUC transport
- ATP [cytosol] + H2O [cytosol] + Sucrose [extracellular space] => ADP [cytosol] + H+ [cytosol] + Phosphate [cytosol] + Sucrose [cytosol]. Sucrose transport in via ABC transport, no gene assigned.

Cofactor and Prosthetic Group Metabolism
- Hydrogen peroxide + Reduced thioredoxin => 2 H2O + Oxidized thioredoxin in the cytosol. Hydrogen peroxide reductase (thioredoxin) (EC 1.11.1.16), encoded by (WP_054018748.1 and WP_054019583.1) or (WP_054019583.1 and WP_054021674.1).

ATP-driven transport
- ATP [cytosol] + H2O [cytosol] + L-Threonine [extracellular space] => ADP [cytosol] + H+ [cytosol] + Phosphate [cytosol] + L-Threonine [cytosol]. L-threonine transport via ABC system, encoded by WP_054017795.1 and WP_054017796.1 and WP_054017797.1 and WP_054021446.1 and WP_054022564.1.

Tryptophan metabolism
- 2-Oxoglutarate + L-Tryptophan <=> L-Glutamate + Indolepyruvate in the cytosol. Tryptophan transaminase (EC 2.6.1.27), encoded by WP_054019459.1 or WP_054019617.1 or WP_054019994.1 or WP_082368281.1.

UREA CYCLE
- 2 H+ + H2O + Urea => CO2 + 2 Ammonium in the cytosol. Urease (EC 3.5.1.5), encoded by (WP_054022150.1 and WP_054022152.1 and WP_054022153.1) or (WP_054019800.1 and WP_054019839.1 and WP_054022150.1 and WP_054022152.1 and WP_054022153.1 and WP_082367672.1 and WP_082368181.1).